A KEGG organism pathway
Organism: Komagataeibacter sucrofermentans (Prokaryotes > Bacteria > Alphaproteobacteria > Komagataeibacter)
Projected from a reference pathway through KEGG orthologs, so not all of it need apply to this organism.

[Reaction sequence 1 (genes listed for only part of it)]
(1) L-Glutamate => 4-Aminobutanoate. Reaction R00261. No gene is listed for this step.
(2) 4-Aminobutanoate <=> Succinate semialdehyde. 4-Aminobutanoate + Pyruvate <=> Succinate semialdehyde + L-Alanine (R10178, EC 2.6.1.96). Catalysed by 4-aminobutyrate---pyruvate transaminase: ACM0P6_15670.
(3) Succinate semialdehyde => Succinate. Succinate semialdehyde + NAD+ + H2O <=> Succinate + NADH + H+ (R00713, EC 1.2.1.16). Catalysed by succinate-semialdehyde dehydrogenase / glutarate-semialdehyde dehydrogenase: ACM0P6_01100, ACM0P6_01735, ACM0P6_06670, ACM0P6_06890, ACM0P6_15135, ACM0P6_15700. Alternatively: Succinate semialdehyde + NADP+ + H2O <=> Succinate + NADPH + H+ (R00714, EC 1.2.1.16, 1.2.1.79). Catalysed by succinate-semialdehyde dehydrogenase / glutarate-semialdehyde dehydrogenase: ACM0P6_01100, ACM0P6_01735, ACM0P6_06670, ACM0P6_06890, ACM0P6_15135, ACM0P6_15700.

[Further reactions]
L-Glutamate <=> Ammonia + 2-Oxoglutarate. L-Glutamate + NADP+ + H2O <=> 2-Oxoglutarate + Ammonia + NADPH + H+ (R00248, EC 1.4.1.13). Catalysed by glutamate synthase (NADPH) large chain: gltB (ACM0P6_12885); glutamate synthase (NADPH) small chain: ACM0P6_12880.
L-Glutamine + 2-Oxoglutarate => L-Glutamate. 2 L-Glutamate + NADP+ <=> L-Glutamine + 2-Oxoglutarate + NADPH + H+ (R00114, EC 1.4.1.13). Catalysed by glutamate synthase (NADPH) large chain: gltB; glutamate synthase (NADPH) small chain: ACM0P6_12880.
L-Glutamate => L-Glutamine. ATP + L-Glutamate + Ammonia <=> ADP + Orthophosphate + L-Glutamine (R00253, EC 6.3.1.2). Catalysed by glutamine synthetase: glnA (ACM0P6_11070), ACM0P6_15575.
L-Glutamine => Ammonia + L-Glutamate. L-Glutamine + H2O <=> L-Glutamate + Ammonia (R00256, EC 3.5.1.2, 6.3.5.5). Catalysed by carbamoyl-phosphate synthase large subunit: carB (ACM0P6_05880); carbamoyl-phosphate synthase small subunit: carA (ACM0P6_05875); phosphoribosylformylglycinamidine synthase subunit PurQ / glutaminase: purQ (ACM0P6_04365).
L-Glutamine => Carbamoyl phosphate. 2 ATP + L-Glutamine + HCO3- + H2O <=> 2 ADP + Orthophosphate + L-Glutamate + Carbamoyl phosphate (R00575, EC 6.3.5.5). Catalysed by carbamoyl-phosphate synthase large subunit: carB; carbamoyl-phosphate synthase small subunit: carA.
L-Glutamine => D-Glucosamine 6-phosphate. L-Glutamine + D-Fructose 6-phosphate <=> L-Glutamate + D-Glucosamine 6-phosphate (R00768, EC 2.6.1.16). Catalysed by glutamine---fructose-6-phosphate transaminase (isomerizing): glmS (ACM0P6_00035).
L-Glutamine => 5-Phosphoribosylamine. 5-Phosphoribosylamine + Diphosphate + L-Glutamate <=> L-Glutamine + 5-Phospho-alpha-D-ribose 1-diphosphate + H2O (R01072, EC 2.4.2.14). Catalysed by amidophosphoribosyltransferase: purF (ACM0P6_10585).
(S)-1-Pyrroline-5-carboxylate <=> L-Glutamate. (S)-1-Pyrroline-5-carboxylate + NAD+ + 2 H2O <=> L-Glutamate + NADH + H+ (R00707, EC 1.2.1.88). Catalysed by RHH-type transcriptional regulator, proline utilization regulon repressor / proline dehydrogenase / delta 1-pyrroline-5-carboxylate dehydrogenase: putA (ACM0P6_00375).
(S)-1-Pyrroline-5-carboxylate <=> L-Glutamate. (S)-1-Pyrroline-5-carboxylate + NADP+ + 2 H2O <=> L-Glutamate + NADPH + H+ (R00708, EC 1.2.1.88). Catalysed by RHH-type transcriptional regulator, proline utilization regulon repressor / proline dehydrogenase / delta 1-pyrroline-5-carboxylate dehydrogenase: putA.
L-Aspartate <=> Oxaloacetate. L-Aspartate + 2-Oxoglutarate <=> Oxaloacetate + L-Glutamate (R00355, EC 2.6.1.1). Catalysed by aspartate aminotransferase: ACM0P6_00390, ACM0P6_00655, ACM0P6_05590, ACM0P6_05595.
L-Aspartate => Oxaloacetate. L-Aspartate + H2O + Oxygen <=> Oxaloacetate + Ammonia + Hydrogen peroxide (R00357, EC 1.4.3.16). Catalysed by L-aspartate oxidase: ACM0P6_01075.
L-Asparagine => L-Aspartate. L-Asparagine + H2O <=> L-Aspartate + Ammonia (R00485, EC 3.5.1.1). Catalysed by L-asparaginase: ACM0P6_06590; L-asparaginase / beta-aspartyl-peptidase: ACM0P6_10725.
L-Aspartate => Fumarate. L-Aspartate <=> Fumarate + Ammonia (R00490, EC 4.3.1.1). Catalysed by aspartate ammonia-lyase: ACM0P6_00705.
L-Aspartate => N6-(1,2-Dicarboxyethyl)-AMP. GTP + IMP + L-Aspartate <=> GDP + Orthophosphate + N6-(1,2-Dicarboxyethyl)-AMP (R01135, EC 6.3.4.4). Catalysed by adenylosuccinate synthase: ACM0P6_12305.
N6-(1,2-Dicarboxyethyl)-AMP => Fumarate. N6-(1,2-Dicarboxyethyl)-AMP <=> Fumarate + AMP (R01083, EC 4.3.2.2). Catalysed by adenylosuccinate lyase: purB (ACM0P6_04390).
L-Aspartate => N-Carbamoyl-L-aspartate. Carbamoyl phosphate + L-Aspartate <=> Orthophosphate + N-Carbamoyl-L-aspartate (R01397, EC 2.1.3.2). Catalysed by aspartate carbamoyltransferase catalytic subunit: ACM0P6_07160.
L-Aspartate => N-(L-Arginino)succinate. ATP + L-Citrulline + L-Aspartate <=> AMP + Diphosphate + N-(L-Arginino)succinate (R01954, EC 6.3.4.5). Catalysed by argininosuccinate synthase: ACM0P6_03800.
N-(L-Arginino)succinate => Fumarate. N-(L-Arginino)succinate <=> Fumarate + L-Arginine (R01086, EC 4.3.2.1). Catalysed by argininosuccinate lyase: argH (ACM0P6_00085).

This pathway is Alanine, aspartate and glutamate metabolism - Komagataeibacter sucrofermentans.
KEGG pathway ksu00250
Class: Metabolism > Amino acid metabolism
